Exchange/demand reaction in Agrobacterium tumefaciens F2
Subsystem of AGORA2 Agrobacterium tumefaciens F2, a genome-scale metabolic model of Agrobacterium tumefaciens F2, version 2.01. It holds 182 reactions and 105 genes.

1. Demand for ATP, Cytosolic (DM_atp_c_)
   ATP + H2O → ADP + H+ + phosphate  (cytosol)
   MetaNetX MNXR892

2. DNA replication (dreplication)
   → DNA replication  (cytosol)
   Genes: g.23531.CDS.2159 and g.23531.CDS.1923 and g.23531.CDS.2931 and g.23531.CDS.1064 and unknown genes and g.23531.CDS.1777 and (g.23531.CDS.2869 or g.23531.CDS.2679 or g.23531.CDS.1033) and g.23531.CDS.1079 and g.23531.CDS.1712 and g.23531.CDS.2691 and g.23531.CDS.1981 and g.23531.CDS.399 and g.23531.CDS.611 and unknown gene and g.23531.CDS.2326 and g.23531.CDS.838 and (g.23531.CDS.2911 or g.23531.CDS.4719 or g.23531.CDS.5097) and unknown gene and (g.23531.CDS.4792 or g.23531.CDS.2425) and g.23531.CDS.2208 and g.23531.CDS.307 and g.23531.CDS.1972

3. Protein biosynthesis (pbiosynthesis)
   → Protein biosynthesis  (cytosol)
   Genes: g.23531.CDS.2800 and g.23531.CDS.3058 and g.23531.CDS.570 and g.23531.CDS.1959 and g.23531.CDS.61 and unknown gene and g.23531.CDS.2686 and g.23531.CDS.2916 and g.23531.CDS.1031 and g.23531.CDS.1072 and (g.23531.CDS.3500 or g.23531.CDS.4711) and g.23531.CDS.1504 and g.23531.CDS.992 and g.23531.CDS.12 and g.23531.CDS.91 and g.23531.CDS.2046 and g.23531.CDS.2627 and g.23531.CDS.2339 and g.23531.CDS.2338 and g.23531.CDS.963 and g.23531.CDS.1790 and g.23531.CDS.2233 and g.23531.CDS.3422 and g.23531.CDS.1556 and g.23531.CDS.1571 and g.23531.CDS.2468 and g.23531.CDS.3924 and g.23531.CDS.1724 and unknown gene and g.23531.CDS.1378 and g.23531.CDS.1026 and g.23531.CDS.1723 and g.23531.CDS.2242 and unknown gene and g.23531.CDS.536 and g.23531.CDS.313 and g.23531.CDS.1654 and g.23531.CDS.1982 and g.23531.CDS.225 and g.23531.CDS.1804 and g.23531.CDS.1243 and g.23531.CDS.1176 and g.23531.CDS.2721 and unknown gene and g.23531.CDS.1653 and g.23531.CDS.1706 and g.23531.CDS.1539 and g.23531.CDS.1055 and g.23531.CDS.2833 and g.23531.CDS.1772 and g.23531.CDS.2155 and g.23531.CDS.2166 and g.23531.CDS.522 and g.23531.CDS.936 and g.23531.CDS.1372 and g.23531.CDS.1983 and unknown gene and g.23531.CDS.3221 and g.23531.CDS.1436 and g.23531.CDS.2219 and g.23531.CDS.1232 and g.23531.CDS.2715 and g.23531.CDS.2188 and g.23531.CDS.716 and g.23531.CDS.1277 and g.23531.CDS.1617 and g.23531.CDS.1863 and g.23531.CDS.2594 and g.23531.CDS.1680 and g.23531.CDS.1251 and unknown gene and g.23531.CDS.3293 and g.23531.CDS.995 and g.23531.CDS.649 and g.23531.CDS.1091 and g.23531.CDS.690 and g.23531.CDS.3077

4. RNA transcription (rtranscription)
   → RNA transcription  (cytosol)
   Genes: g.23531.CDS.168 and unknown gene and g.23531.CDS.1915 and g.23531.CDS.333 and g.23531.CDS.1001 and g.23531.CDS.3670 and g.23531.CDS.2776 and unknown gene and g.23531.CDS.1698 and unknown gene and g.23531.CDS.1620 and unknown gene and g.23531.CDS.1117

Boundary reactions, cytosol, leaves the system: 4-Hydroxy-benzyl alcohol; 5-deoxyribose; 5-Methylthio-D-ribose; S-Adenosyl-4-methylthio-2-oxobutanoate; Biotin; 5-Deoxyadenosine; L-homocysteine; KDO(2)-lipid IV(A) with laurate.

Boundary reactions, cytosol, both ways: 4,5-dihydroxy-2,3-pentanedione; Produced biomass; Sulfur.

Boundary reactions, extracellular space, both ways: (S)-propane-1,2-diol; 2-Hydroxyphenylacetate; 3-methyl-2-oxopentanoate; 4-Aminobutanoate; 4-Aminobenzoate; 5-Fluorouracil; 7-Aminoclonazepam; chenodeoxycholate; L-cysteate(1-); Acetate; Acetaldehyde; N-acetyl-D-glucosamine; Adenine; Adenosine; Adenosylcobalamin; L-alanine; L-alanyl-L-aspartate; L-alanyl-L-glutamine; L-alanyl-L-glutamate; L-alanylglycine; L-alanyl-L-histidine; L-alanyl-L-leucine; L-alanyl-L-threonine; 7-Amino Nitrozepam; D-Arabinose; L-arabinose; L-arginine; L-asparagine; L-aspartate; Biotin; butanesulfonate; calcium(2+); Cadmium; cellobiose; L-cysteinylglycine; Chloramphenicol; Cholate; cholesterol; Citrate; Chloride; Carbon dioxide; Co2+; Cu2+; L-cysteine; Clonazepam; laurate; Gemcitabine; 2,2-Difluorodeoxyuridine; glycochenodeoxycholate; 2-deoxy-D-ribose; ethanesulfonate; Ethanol; 5-Fluorocytosine; Fe3+; Ferrichrome; Folate; Formate; D-Fructose; L-fucose; Fumarate; D-Galactose; glycolaldehyde; glycocholate; D-glucose; D-gluconate; L-glutamine; L-glutamate; Glycine; Glycyl-L-asparagine; Glycyl-L-aspartate; glycine betaine; Glycerol; Glycerol 3-phosphate; Gly-Cys; Glycyl-L-glutamine; Glycyl-L-glutamate; Glycylleucine; Glycyl-L-methionine; Glycylphenylalanine; Glycylproline; Glycyl-L-tyrosine; Guanine; proton; Water; Hydrogen sulfide; hexanesulfonate; Hg2+; L-histidine; Hypoxanthine; L-isoleucine; Inosine; Isethionic acid; potassium; D-lactate; L-lactate; Lactulose; L-leucine; L-lysine; L-Lyxose; Maltose; Maltohexaose; maltotriose; D-Mannose; mannotriose (beta-1,4); Melibiose; methanol; D-Methionine; L-methionine; L-methionyl-L-alanine; L-Methionine Sulfoxide; magnesium; Mn2+; 3-(n-Morpholino)Propanesulfonic Acid; Menaquinone 7; Menaquinone 8; methanesulfonate; Sodium; Nicotinate; Nicotinamide; Nitrosochloramphenicol; Ammonium; Nitrite; Nitrate; Nitrazepam, Benzalin, Neozepam; O2; octadecanoate (n-C18:0); Ornithine; Orotate; oxalate(2-); Lead; L-phenylalanine; Protoheme; hydrogenphosphate; Diphosphate; L-proline; Putrescine; Pyridoxamine; Pyridoxal; Pyridoxal 5-phosphate; Pyridoxine; Pyruvate; Raffinose; D-ribose; Riboflavin; L-Rhamnose; L-serine; sulfate; Spermidine; Stachyose; Succinate.

Boundary reactions, extracellular space, both ways: sulfoacetate; Taurine; taurocholate; taurochenodeoxycholate; Thiamin; L-threonine; Thymidine; L-tryptophan; thiosulfate(2-); tetradecanoate (n-C14:0); L-tyrosine; uracil; L-valine; Xanthine; aldehydo-D-xylose; Zinc.

Boundary reactions, extracellular space, leaves the system: Glycine.

Genes: g.23531.CDS.2159, g.23531.CDS.1923, g.23531.CDS.2931, g.23531.CDS.1064, g.23531.CDS.1777, g.23531.CDS.2869, g.23531.CDS.2679, g.23531.CDS.1033, g.23531.CDS.1079, g.23531.CDS.1712, g.23531.CDS.2691, g.23531.CDS.1981, g.23531.CDS.399, g.23531.CDS.611, g.23531.CDS.2326, g.23531.CDS.838, g.23531.CDS.2911, g.23531.CDS.4719, g.23531.CDS.5097, g.23531.CDS.4792, g.23531.CDS.2425, g.23531.CDS.2208, g.23531.CDS.307, g.23531.CDS.1972, g.23531.CDS.2800, g.23531.CDS.3058, g.23531.CDS.570, g.23531.CDS.1959, g.23531.CDS.61, g.23531.CDS.2686, g.23531.CDS.2916, g.23531.CDS.1031, g.23531.CDS.1072, g.23531.CDS.3500, g.23531.CDS.4711, g.23531.CDS.1504, g.23531.CDS.992, g.23531.CDS.12, g.23531.CDS.91, g.23531.CDS.2046, g.23531.CDS.2627, g.23531.CDS.2339, g.23531.CDS.2338, g.23531.CDS.963, g.23531.CDS.1790, g.23531.CDS.2233, g.23531.CDS.3422, g.23531.CDS.1556, g.23531.CDS.1571, g.23531.CDS.2468, g.23531.CDS.3924, g.23531.CDS.1724, g.23531.CDS.1378, g.23531.CDS.1026, g.23531.CDS.1723, g.23531.CDS.2242, g.23531.CDS.536, g.23531.CDS.313, g.23531.CDS.1654, g.23531.CDS.1982, g.23531.CDS.225, g.23531.CDS.1804, g.23531.CDS.1243, g.23531.CDS.1176, g.23531.CDS.2721, g.23531.CDS.1653, g.23531.CDS.1706, g.23531.CDS.1539, g.23531.CDS.1055, g.23531.CDS.2833, g.23531.CDS.1772, g.23531.CDS.2155, g.23531.CDS.2166, g.23531.CDS.522, g.23531.CDS.936, g.23531.CDS.1372, g.23531.CDS.1983, g.23531.CDS.3221, g.23531.CDS.1436, g.23531.CDS.2219, g.23531.CDS.1232, g.23531.CDS.2715, g.23531.CDS.2188, g.23531.CDS.716, g.23531.CDS.1277, g.23531.CDS.1617, g.23531.CDS.1863, g.23531.CDS.2594, g.23531.CDS.1680, g.23531.CDS.1251, g.23531.CDS.3293, g.23531.CDS.995, g.23531.CDS.649, g.23531.CDS.1091, g.23531.CDS.690, g.23531.CDS.3077, g.23531.CDS.168, g.23531.CDS.1915, g.23531.CDS.333, g.23531.CDS.1001, g.23531.CDS.3670, g.23531.CDS.2776, g.23531.CDS.1698, g.23531.CDS.1620, g.23531.CDS.1117